Heme A biosynthesis in Ornithinibacillus caprae

Class: Porphyrin-containing compound metabolism. Proteins placed by automatic annotation (unreviewed entries).

Sub-pathway: heme A from heme O
Step 1 of 1: heme a synthase (EC 1.17.99.9). Genes: ctaA (GMD78_14450, A0A6N8FJD3)
  Fe(II)-heme o + 2 A + H2O = Fe(II)-heme a + 2 AH2 [RHEA:63388]
